2754726.3 (emmamglass/ProbioticsAndWomensHealth): Lysine degradation
Organism: Corynebacterium haematomassiliense
3 reactions and 6 genes.
The model file names no subsystems; reactions are grouped by the subsystem or pathway that their identifiers have in BiGG, VMH, KEGG or MetaCyc, so a group may be only a fragment of its pathway.
The model names genes by KEGG entries, such as csx:CSING_03600. These are probably homologs, not this organism's own genes.

1. glutarate-semialdehyde:NAD+ oxidoreductase (rxn01729_c), EC 1.2.1.20
   5-Oxopentanoate + H2O + NAD <=> Glutarate + NADH + 2 H+  (cytosol)
   Genes: csx:CSING_03600 or cuv:CUREI_02865 or cuv:CUREI_08310 or caz:CARG_06985 or cuv:CUREI_07290

2. L-Pipecolate:NAD+ 2-oxidoreductase (rxn01578_c), EC 1.5.1.1, 1.5.1.21
   L-Pipecolate + NAD <=> delta1-Piperideine-2-carboxylate + NADH + H+  (cytosol)
   Genes: aaq:AOC05_16100

3. L-Pipecolate:NADP+ 2-oxidoreductase (rxn01579_c), EC 1.5.1.1, 1.5.1.21
   NADP + L-Pipecolate <=> NADPH + H+ + delta1-Piperideine-2-carboxylate  (cytosol)
   Genes: aaq:AOC05_16100

Genes: csx:CSING_03600, cuv:CUREI_02865, cuv:CUREI_08310, caz:CARG_06985, cuv:CUREI_07290, aaq:AOC05_16100